A KEGG organism pathway
Organism: Dermatophilus congolensis (Prokaryotes > Bacteria > Actinomycetota > Dermatophilus)
The steps and any description are KEGG's general ones. This genome's genes are matched to them by orthology.

Reactions
Dolichyl phosphate D-mannose + [Protein]-L-serine <=> Dolichyl phosphate + G13027 (R07620, EC 2.4.1.109). Catalysed by dolichyl-phosphate-mannose-protein mannosyltransferase: SAMEA4475696_2216.

Name of this pathway: Other types of O-glycan biosynthesis - Dermatophilus congolensis
KEGG pathway dco00514
Class: Metabolism > Glycan biosynthesis and metabolism

O-linked glycosylation is the attachment of monosaccharides to the hydroxyl groups of amino acids, mostly serine and threonine, and is found in eukaryotes, archaea and bacteria. O-glycans exhibit diverse types of modifications where the innermost monosaccharide is N-acetylgalactosamine (map00512), mannose in mammals (map00515), and others (this map) including N-acetylglucosamine, fucose, glucose, galactose, mannose in yeast and arabinose in plants.
